MapMan bin: DNA damage response > nucleotide excision repair (NER) > XPF-ERCC1 DNA repair endonuclease complex > scaffolding component ERCC1
Species: Citrus clementina
Database: MapMan bin assignment (PLAZA 5.0)
Identifier: 14.6.4.2
Parent bin: DNA damage response > nucleotide excision repair (NER) > XPF-ERCC1 DNA repair endonuclease complex

Genes assigned to this bin (5):
- Ciclev10003373m.g
- Ciclev10003460m.g
- Ciclev10003828m.g
- LOC18040365 (DNA excision repair protein ERCC-1)
- LOC18040387 (DNA excision repair protein ERCC-1)
